Tetrahydrofolate interconversion in Flavobacterium cyanobacteriorum

Class: One-carbon metabolism. Proteins placed by automatic annotation (unreviewed entries).

Member: glycine hydroxymethyltransferase (EC 2.1.2.1). Genes: glyA (CHU92_06735, A0A255ZB07)
  (6R)-5,10-methylene-5,6,7,8-tetrahydrofolate + glycine + H2O = (6S)-5,6,7,8-tetrahydrofolate + L-serine [RHEA:15481]
Member: methylenetetrahydrofolate reductase (NADH) (EC 1.5.1.54); methylenetetrahydrofolate reductase [NAD(P)H] (EC 1.5.1.20). Genes: metF (CHU92_05290, A0A255ZA05)
  (6S)-5-methyl-5,6,7,8-tetrahydrofolate + NAD(+) = (6R)-5,10-methylene-5,6,7,8-tetrahydrofolate + NADH + H(+) [RHEA:19821]
Member: methenyltetrahydrofolate cyclohydrolase (EC 3.5.4.9); methylenetetrahydrofolate dehydrogenase (NADP(+)) (EC 1.5.1.5). Genes: folD (CHU92_05445, A0A255Z9W2)
  (6R)-5,10-methenyltetrahydrofolate + H2O = (6R)-10-formyltetrahydrofolate + H(+) [RHEA:23700]
  (6R)-5,10-methylene-5,6,7,8-tetrahydrofolate + NADP(+) = (6R)-5,10-methenyltetrahydrofolate + NADPH [RHEA:22812]
